One subsystem of Gut microbiome atlas model msp_0415, a genome-scale metabolic model of Coprobacter sp. CIM:MAG 570 (metagenomic species pangenome msp_0415): 15 reactions.
The model file names no subsystems; reactions are grouped by the subsystem or pathway that their identifiers have in BiGG, VMH, KEGG or MetaCyc, so a group may be only a fragment of its pathway.

- H2O + NAD → AMP + Nicotinamide ribonucleotide in the cytosol. NAD+ phosphohydrolase (EC 3.6.1.22, 3.6.1.9), no gene assigned.
- ATP + Nicotinamide ribonucleotide ⇌ NAD + PPi in the cytosol. ATP:nicotinamide-nucleotide adenylyltransferase (EC 2.7.7.1, 2.7.7.18), no gene assigned.
- H2O + Nicotinamide ribonucleotide → NH3 + Nicotinate ribonucleotide in the cytosol. Nicotinamide-D-ribonucleotide amidohydrolase (EC 3.5.1.42), no gene assigned.
- ATP + Nicotinate ribonucleotide ⇌ PPi + Deamido-NAD in the cytosol. ATP:nicotinamide-nucleotide adenylyltransferase (EC 2.7.7.1, 2.7.7.18), no gene assigned.
- ATP + NH3 + Deamido-NAD → NAD + PPi + AMP in the cytosol. Deamino-NAD+:ammonia ligase (AMP-forming) (EC 6.3.1.5), no gene assigned.
- H2O + ATP + L-Glutamine + Deamido-NAD → NAD + PPi + AMP + L-Glutamate in the cytosol. Deamido-NAD+:L-glutamine amido-ligase (AMP-forming) (EC 6.3.5.1), no gene assigned.
- H2O + Deamido-NAD → AMP + Nicotinate ribonucleotide in the cytosol. Deamino-NAD+ nucleotidohydrolase (EC 3.6.1.9, 3.6.1.22), no gene assigned.
- H2O + Nicotinate ribonucleotide → Phosphate + H+ + Nicotinate D-ribonucleoside in the cytosol. Nicotinate D-ribonucleotide phosphohydrolase (EC 3.1.3.5), no gene assigned.
- Phosphate + Nicotinate D-ribonucleoside ⇌ Niacin + Ribose 1-phosphate in the cytosol. Nicotinate D-ribonucleoside:orthophosphate ribosyltransferase (EC 2.4.2.1), no gene assigned.
- Phosphate + N-Ribosylnicotinamide ⇌ Nicotinamide + Ribose 1-phosphate in the cytosol. N-Ribosylnicotinamide:orthophosphate ribosyltransferase (EC 2.4.2.1), no gene assigned.
- CO2 + PPi + Nicotinate ribonucleotide ⇌ 2 H+ + PRPP + Quinolinate in the cytosol. Nicotinate-nucleotide:pyrophosphate phosphoribosyltransferase (EC 2.4.2.19), no gene assigned.
- H2O + Nicotinamide ribonucleotide → Phosphate + H+ + N-Ribosylnicotinamide in the cytosol. Nicotinamide ribonucleotide phosphohydrolase (EC 3.1.3.5), no gene assigned.
- ATP + NAD → NADP + ADP in the cytosol. ATP:NAD+ 2'-phosphotransferase (EC 2.7.1.23), no gene assigned.
- O2 + L-Aspartate → H2O2 + H+ + Iminoaspartate in the cytosol. L-aspartate oxidase (EC 1.4.3.16), no gene assigned.
- Glycerone-phosphate + Iminoaspartate → 2 H2O + Phosphate + H+ + Quinolinate in the cytosol. quinolinate synthase (EC 2.5.1.72), no gene assigned.

Subsystem: Nicotinate and nicotinamide metabolism